Organism: Sutterella parvirubra YIT 11816
Category: Metabolite Pathway / Metabolic
Propagated by homology from SMP0000841

## Reactions among these elements
1. Uridine diphosphategalactose => Uridine diphosphate glucose; catalyst: UDP-glucose 4-epimerase
2. β-D-glucose 1-phosphate + Uridine triphosphate + Hydrogen Ion => Uridine diphosphate glucose + Pyrophosphate; catalyst: UTP--glucose-1-phosphate uridylyltransferase
3. α-D-Glucose <=> β-D-Glucose
4. β-D-glucose 1-phosphate => α-D-glucose-1-phosphate
5. α-D-glucose-1-phosphate + Uridine triphosphate + Hydrogen Ion => Pyrophosphate + Uridine diphosphate glucose; catalyst: UTP--glucose-1-phosphate uridylyltransferase
6. β-D-Glucose 6-phosphate <=> Glucose 6-phosphate; catalyst: Glucose-6-phosphate isomerase, glucose-6-phosphate isomerase

## Compounds and other labels in the diagram
D-Galactose; Electron; Galactose 1-phosphate; Gluconeogenesis; Glucose 6-phosphate; Hydrogen Ion; L-Malic acid; Lithium; Melibiose; Protein; Putrescine; Uridine diphosphategalactose; Uridine diphosphate glucose; Uridine triphosphate; α-D-Glucose; α-D-glucose-1-phosphate; α-Lactose; β-D-Galactose; β-D-Glucose; β-D-glucose 1-phosphate; β-D-Glucose 6-phosphate

## Description
Galactose can be synthesized through two pathways: melibiose degradation involving an alpha galactosidase and lactose degradation involving a beta galactosidase. Melibiose is first transported inside the cell through the melibiose:Li+/Na+/H+ symporter. Once inside the cell, melibiose is degraded through alpha galactosidase into an alpha-D-galactose and a beta-D-glucose. The beta-D-glucose is phosphorylated by a glucokinase to produce a beta-D-glucose-6-phosphate which can spontaneously be turned into a alpha D glucose 6 phosphate. This alpha D-glucose-6-phosphate is metabolized into a glucose -1-phosphate through a phosphoglucomutase-1. The glucose -1-phosphate is transformed into a uridine diphosphate glucose through UTP--glucose-1-phosphate uridylyltransferase. The product, uridine diphosphate glucose, can undergo a reversible reaction in which it can be turned into uridine diphosphategalactose through an UDP-glucose 4-epimerase. Galactose can also be produced by lactose degradation involving a lactose permease to uptake lactose from the environment and a beta-galactosidase to turn lactose into Beta-D-galactose. Beta-D-galactose can also be uptaken from the environment through a galactose proton symporter. Galactose is degraded through the following process: Beta-D-galactose is introduced into the cytoplasm through a galactose proton symporter, or it can be synthesized from an alpha lactose that is introduced into the cytoplasm through a lactose permease. Alpha lactose interacts with water through a beta-galactosidase resulting in a beta-D-glucose and beta-D-galactose. Beta-D-galactose is isomerized into D-galactose. D-Galactose undergoes phosphorylation through a galactokinase, hence producing galactose 1 phosphate. On the other side of the pathway, a gluose-1-phosphate (product of the interaction of alpha-D-glucose 6-phosphate with a phosphoglucomutase resulting in a alpha-D-glucose-1-phosphate, an isomer of Glucose 1-phosphate, or an isomer of Beta-D-glucose 1-phosphate) interacts with UTP and a hydrogen ion in order to produce a uridine diphosphate glucose. This is followed by the interaction of galactose-1-phosphate with an established amount of uridine diphosphate glucose through a galactose-1-phosphate uridylyltransferase, which in turn output a glucose-1-phosphate and a uridine diphosphate galactose. The glucose -1-phosphate is transformed into a uridine diphosphate glucose through UTP--glucose-1-phosphate uridylyltransferase. The product, uridine diphosphate glucose, can undergo a reversible reaction in which it can be turned into uridine diphosphategalactose through an UDP-glucose 4-epimerase, and so the cycle can keep going as long as more lactose or galactose is imported into the cell

Pathway: Galactose Metabolism (SMP0644820)